Arginine and proline metabolism in Pseudoxanthomonas mexicana CCH9 G4
Subsystem of AGORA2 Pseudoxanthomonas mexicana CCH9 G4, a genome-scale metabolic model of Pseudoxanthomonas mexicana CCH9 G4, version 2.01. It holds 23 reactions and 22 genes.
Reactions are grouped by the subsystem they have in other AGORA2 strains.

1. 5-deoxyadenosine nuclosidase (5DOAN)
   5-Deoxyadenosine + H2O → 5-deoxyribose + Adenine  (cytoplasm)

2. acetylglutamate kinase (ACGK), EC 2.7.2.8
   N-acetyl-L-glutamate(2-) + ATP → N-acetyl-L-gamma-glutamyl phosphate(3-) + ADP  (cytoplasm)
   Genes: AX730_RS10610

3. N-acetylornithine carbamoyltransferase (ACOCT), EC 2.1.3.9
   N(2)-acetyl-L-ornithine + Carbamoyl phosphate → N-Acetyl-L-citrulline + phosphate  (cytoplasm)
   Genes: AX730_RS10595

4. acetylornithine transaminase (ACOTA), EC 2.6.1.11
   N(2)-acetyl-L-ornithine + 2-Oxoglutarate ⇌ 2-acetamido-5-oxopentanoate + L-glutamate  (cytoplasm)
   Genes: AX730_RS01455 or AX730_RS13875

5. glutamate 5-kinase (GLU5K), EC 2.7.2.11
   ATP + L-glutamate → ADP + L-Glutamate 5-phosphate  (cytoplasm)
   Genes: AX730_RS10635

6. Glutamate-5-semialdehyde dehydrogenase, reversible (G5SDr), EC 1.2.1.41
   L-Glutamate 5-phosphate + H+ + NADPH ⇌ L-Glutamate 5-semialdehyde + NADP+ + phosphate  (cytoplasm)
   Genes: AX730_RS10640

7. Adenosylmethionine Decarboxylase (ADMDC), EC 4.1.1.50
   S-Adenosyl-L-methionine + H+ → S-Adenosylmethioninamine + CO2  (cytoplasm)
   Genes: AX730_RS16515

8. allophanate hydrolase (ALPHNH), EC 3.5.1.54
   Allophanate + H2O + 3 H+ → 2 CO2 + 2 Ammonium  (cytoplasm)
   Genes: AX730_RS06050 and AX730_RS06055

9. amidase (AMID), EC 3.5.1.4
   4-Guanidinobutanamide + H2O → 4-Guanidinobutanoate + Ammonium  (cytoplasm)
   Genes: AX730_RS01955 or AX730_RS11495

10. amidase (AMID2), EC 3.5.1.4
   H2O + 2-Phenylacetamide → Ammonium + phenylacetate  (cytoplasm)
   Genes: AX730_RS01955 or AX730_RS11495

11. amidase (AMID4), EC 3.5.1.4
   Acetamide + H2O → Acetate + Ammonium  (cytoplasm)
   Genes: AX730_RS01955 or AX730_RS11495

12. amidase (AMID5), EC 3.5.1.4
   Acrylamide + H2O → acrylate + Ammonium  (cytoplasm)
   Genes: AX730_RS11495 or AX730_RS01955

13. arginine decarboxylase (ARGDC), EC 4.1.1.19
   L-arginine + H+ → agmatinium(2+) + CO2  (cytoplasm)
   Genes: AX730_RS17705

14. Agmantine deiminase (AGMD), EC 3.5.3.12
   agmatinium(2+) + H2O → N-Carbamoylputrescine + Ammonium  (cytoplasm)
   Genes: AX730_RS11480

15. L-Erythro-4-Hydroxyglutamate:2-Oxoglutarate Aminotransferase (EHGLAT), EC 2.6.1.1
   2-Oxoglutarate + erythro-4-hydroxy-L-glutamate(1-) → 4-hydroxy-2-oxoglutarate(2-) + L-glutamate  (cytoplasm)
   Genes: AX730_RS15955 or AX730_RS04055

16. 2-dehydro-3-deoxy-phosphogluconate aldolase (DDPGA), EC 4.1.2.14
   4-hydroxy-2-oxoglutarate(2-) ⇌ glyoxylate + Pyruvate  (cytoplasm)
   Genes: AX730_RS13655 and AX730_RS13655

17. 5-Methylthioribose-1-Phosphate Isomerase (MTRI), EC 5.3.1.23
   5-Methylthio-5-deoxy-D-ribose 1-phosphate ⇌ 5-Methylthio-5-deoxy-D-ribulose 1-phosphate  (cytoplasm)
   Genes: AX730_RS05310

18. 5-Methylthio-5-Deoxy-D-Ribulose 1-Phosphate Dehydratase (MDRPD), EC 4.2.1.109
   5-Methylthio-5-deoxy-D-ribulose 1-phosphate → 2,3-diketo-5-methylthio-1-phosphopentane + H2O  (cytoplasm)
   Genes: AX730_RS10740

19. L-ProlineNADP+ 5-oxidoreductase (P5CRyr), EC 1.5.1.2
   NADP+ + L-proline ⇌ 1-Pyrroline-5-carboxylate + 2 H+ + NADPH  (cytoplasm)
   Genes: AX730_RS03885

20. L-Proline,2-oxoglutarate:oxygen oxidoreductase (4-hydroxylating) (PAOOX), EC 1.14.11.2
   2-Oxoglutarate + O2 + L-proline → trans-4-hydroxy-L-proline + CO2 + Succinate  (cytoplasm)
   Genes: AX730_RS10905

21. Proline dehydrogenase (trans-4-Hydroxy-L-proline) (PROD3), EC 1.5.99.8
   trans-4-hydroxy-L-proline + FAD ⇌ L-1-Pyrroline-3-hydroxy-5-carboxylate + FADH2 + H+  (cytoplasm)
   Genes: AX730_RS07840 or AX730_RS04980

22. L-ProlineNAD+ 5-Oxidoreductase (PRO1x), EC 1.5.1.2, 1.5.99.8
   NAD+ + L-proline → 1-Pyrroline-5-carboxylate + 2 H+ + NADH  (cytoplasm)
   Genes: AX730_RS03885

23. Proline Dehydrogenase (PROD2), EC 1.5.-.-, 1.5.99.8
   FAD + L-proline → 1-Pyrroline-5-carboxylate + FADH2 + H+  (cytoplasm)
   Genes: AX730_RS04980 or AX730_RS07840

Genes: AX730_RS10610, AX730_RS10595, AX730_RS01455, AX730_RS13875, AX730_RS16515, AX730_RS11480, AX730_RS06050, AX730_RS06055, AX730_RS01955, AX730_RS11495, AX730_RS17705, AX730_RS13655, AX730_RS15955, AX730_RS04055, AX730_RS10640, AX730_RS10635, AX730_RS10740, AX730_RS05310, AX730_RS03885, AX730_RS10905, AX730_RS04980, AX730_RS07840